EMBL GEMs Cylindrospermum stagnale PCC 7417: Citric Acid Cycle
Organism: Cylindrospermum stagnale PCC 7417
7 reactions and 7 genes.
The model file names no subsystems; reactions are grouped by the subsystem or pathway that their identifiers have in BiGG, VMH, KEGG or MetaCyc, so a group may be only a fragment of its pathway.

- L-Malate + NAD+ <=> H+ + NADH + Oxaloacetate in the cytosol. Malate dehydrogenase (EC 1.1.1.37), encoded by WP_015210232.1 or WP_015210529.1.
- Acetyl-CoA + H2O + Oxaloacetate => Citrate + CoA + H+ in the cytosol. Citrate synthase (EC 2.3.3.3), encoded by WP_015209492.1.
- Citrate <=> Isocitrate in the cytosol. Aconitase (EC 4.2.1.3), encoded by WP_015208254.1.
- Cis-Aconitate + H2O <=> Isocitrate in the cytosol. Aconitase (half-reaction B, Isocitrate hydro-lyase) (EC 4.2.1.3), no gene assigned.
- Isocitrate + NADP+ <=> 2-Oxoglutarate + CO2 + NADPH in the cytosol. Isocitrate dehydrogenase (NADP) (EC 1.1.1.42), encoded by WP_015210937.1.
- Citrate <=> Cis-Aconitate + H2O in the cytosol. Aconitase (half-reaction A, Citrate hydro-lyase) (EC 4.2.1.3), no gene assigned.
- ATP + CoA + Succinate <=> ADP + Phosphate + Succinyl-CoA in the cytosol. Succinyl-CoA synthetase (ADP-forming) (EC 6.2.1.5), encoded by WP_015207005.1 and WP_015207006.1.